Protein homeostasis > protein quality control > mitochondrial Hsp70 chaperone system
Cucumis sativus, MapMan bin assignment (MapMan store resource 536)

Identifier: 19.1.3
Parent bin: Protein homeostasis > protein quality control
Child terms with annotated genes: Protein homeostasis > protein quality control > mitochondrial Hsp70 chaperone system > chaperone (mtHsc70) (1); Protein homeostasis > protein quality control > mitochondrial Hsp70 chaperone system > co-chaperone (Hsp40) (2); Protein homeostasis > protein quality control > mitochondrial Hsp70 chaperone system > nucleotide exchange factor (MGE) (1)

Protein homeostasis > protein quality control > mitochondrial Hsp70 chaperone system > chaperone (mtHsc70) (1):
csav3_4g014660

Protein homeostasis > protein quality control > mitochondrial Hsp70 chaperone system > co-chaperone (Hsp40) (2):
csav3_2g030000 csav3_7g031320

Protein homeostasis > protein quality control > mitochondrial Hsp70 chaperone system > nucleotide exchange factor (MGE) (1):
- csav3_3g004810
